Target: Mrpl53
Organism: Mus musculus (translated from human by orthology)
Evidence: text mining, prediction, high-throughput screens or automatic expansion of pathway diagrams; not curated as such by hand
Identifier: Q9D1H8
Protein name: Large ribosomal subunit protein mL53

Text-mined or predicted regulation:
- Transcription factors without a cited paper, each regulates transcription of Mrpl53: Gabpa [ENCODE-proximal]; Nr2c2 [ENCODE-proximal, ReMap, DoRothEA confidence D]